Protoheme biosynthesis in Flavobacterium restrictum

Class: Porphyrin-containing compound metabolism. Proteins placed by automatic annotation (unreviewed entries).

Sub-pathway: protoheme from protoporphyrin-IX
Step 1 of 1: protoporphyrin ferrochelatase (EC 4.98.1.1); coproporphyrin ferrochelatase (EC 4.99.1.9). Genes: hemH (FNW21_14185, A0A553DTA2)
  heme b + 2 H(+) = protoporphyrin IX + Fe(2+) [RHEA:22584]
  Fe-coproporphyrin III + 2 H(+) = coproporphyrin III + Fe(2+) [RHEA:49572]
